# Protein translocation > nucleus > nucleocytoplasmic transport > cargo receptor activities > transport karyopherin (PLANTKAP)

Organism: Asparagus officinalis
Source: MapMan bin assignment (PLAZA 5.0)

Genes assigned to this bin (1):
- evm.TU.AsparagusV1_08.3213.V1.1

Identifier: 23.5.1.2.16
Parent bin: Protein translocation > nucleus > nucleocytoplasmic transport > cargo receptor activities
